Organism: Homo sapiens

Predicted complexes listed under this subunit:
1. [this subunit], FDXACB1, THUMPD1 [hu.MAP]

Subunit: CALD1